Glutathione metabolism in Methylophaga muralis

Class: Sulfur metabolism. Proteins placed by automatic annotation (unreviewed entries).

Member: glutathione gamma-glutamate hydrolase (EC 3.4.19.13); gamma-glutamyltransferase (EC 2.3.2.2). Genes: ggt (A9E74_01207, A0A1E3GT74)
  glutathione + H2O = L-cysteinylglycine + L-glutamate [RHEA:28807]
  an S-substituted glutathione + H2O = an S-substituted L-cysteinylglycine + L-glutamate [RHEA:59468]
  an N-terminal (5-L-glutamyl)-[peptide] + an alpha-amino acid = 5-L-glutamyl amino acid + an N-terminal L-alpha-aminoacyl-[peptide] [RHEA:23904]
